Organism: Elstera litoralis. Proteins placed by automatic annotation (unreviewed entries).

Sub-pathway: XMP from xanthine
Step 1 of 1: xanthine phosphoribosyltransferase (EC 2.4.2.22); hypoxanthine phosphoribosyltransferase (EC 2.4.2.8). Genes: gpt (VZ95_12645, A0A0F3IRJ9)
  XMP + diphosphate = xanthine + 5-phospho-alpha-D-ribose 1-diphosphate [RHEA:10800]
  GMP + diphosphate = guanine + 5-phospho-alpha-D-ribose 1-diphosphate [RHEA:25424]
  IMP + diphosphate = hypoxanthine + 5-phospho-alpha-D-ribose 1-diphosphate [RHEA:17973]

Pathway: XMP biosynthesis via salvage pathway (purine metabolism) in Elstera litoralis.
